Organism: Parashewanella spongiae. Proteins placed by automatic annotation (unreviewed entries).

Sub-pathway: acetyl-CoA from acetate
Step 1 of 2: acetate kinase (EC 2.7.2.1). Genes: ackA (D5R81_10490, A0A3A6TQU4)
  acetate + ATP = acetyl phosphate + ADP [RHEA:11352]
Step 2 of 2: phosphate acetyltransferase (EC 2.3.1.8). Genes: D5R81_10485 (A0A3A6TGT8)
  acetyl-CoA + phosphate = acetyl phosphate + CoA [RHEA:19521]

Pathway: acetyl-CoA biosynthesis (metabolic intermediate biosynthesis) in Parashewanella spongiae.
